AGORA2 Oceanobacillus caeni HM6: Pyrimidine catabolism
Organism: Oceanobacillus caeni HM6
11 reactions and 6 genes.
Reactions are grouped by the subsystem they have in other AGORA2 strains.

1. Cytosine Deaminase (CSND), EC 3.5.4.1
   cytosine + Water + proton -> Ammonium + uracil  (cytoplasm)
   Genes: AFL42_RS05825

2. Pyrimidine-Nucleoside Phosphorylase (Uracil) (PYNP2r), EC 2.4.2.2, 2.4.2.3
   hydrogenphosphate + Uridine <-> alpha-D-Ribose 1-phosphate + uracil  (cytoplasm)
   Genes: AFL42_RS03540

3. pyrimidine nucleoside phosphorylase cytosine (PYNP1r), EC 2.4.2.2
   cytosine + alpha-D-Ribose 1-phosphate <-> Cytidine + hydrogenphosphate  (cytoplasm)
   Genes: AFL42_RS03540

4. DCMP Deaminase (DCMPDA), EC 3.5.4.12
   dCMP + Water + proton <-> dUMP + Ammonium  (cytoplasm)
   Genes: AFL42_RS16005

5. Dihydropyrimidinase (5, 6-Dihydrouracil) (DHPM1), EC 3.5.2.2
   5,6-dihydrouracil + Water -> N-carbamoyl-beta-alaninate + proton  (cytoplasm)
   Genes: AFL42_RS05555

6. B-Ureidopropionase (UPPN), EC 3.5.1.6
   N-carbamoyl-beta-alaninate + Water + 2 proton -> beta-alanine + Carbon dioxide + Ammonium  (cytoplasm)
   Genes: AFL42_RS05540

7. Dihydropyrimidinase (Dihydrothymine) (DHPM2), EC 3.5.2.2
   5,6-dihydrothymine + Water -> 3-Ureidoisobutyrate + proton  (cytoplasm)
   Genes: AFL42_RS05555

8. Beta-Ureidopropionase (D-3-Amino-Isobutanoate Forming) (BUP2)
   3-Ureidoisobutyrate + Water + 2 proton -> D-3-Amino-isobutanoate + Carbon dioxide + Ammonium  (cytoplasm)
   Genes: AFL42_RS05540

9. Dihydrothymin Dehydrogenase (NADP) (DURAD2), EC 1.3.1.2
   5,6-dihydrothymine + Nicotinamide adenine dinucleotide phosphate <-> proton + Nicotinamide adenine dinucleotide phosphate - reduced + Thymine  (cytoplasm)
   Genes: AFL42_RS05560

10. dihydrouracil dehydrogenase (NADP) irreversible (DURADi)
   5,6-dihydrouracil + Nicotinamide adenine dinucleotide phosphate -> proton + Nicotinamide adenine dinucleotide phosphate - reduced + uracil  (cytoplasm)
   Genes: AFL42_RS05560

11. 5-Methylcytosine aminohydrolase (MCSNAH1r), EC 3.5.4.1
   5-Methylcytosine + Water + proton -> Ammonium + Thymine  (cytoplasm)
   Genes: AFL42_RS05825